MapMan bin: RNA biosynthesis > transcriptional regulation > transcription factor (TUB)
Species: Glycine max
Database: MapMan bin assignment (MapMan store resource 533)
Identifier: 15.5.21
Parent bin: RNA biosynthesis > transcriptional regulation

Genes assigned to this bin (22):
- glyma.12g115200
- LOC100777316 (tubby-like F-box protein 8)
- LOC100777506 (tubby-like F-box protein 5-like)
- LOC100778290 (tubby-like F-box protein 2)
- LOC100778346 (tubby-like F-box protein 3)
- LOC100794141 (tubby-like F-box protein 3)
- LOC100794899 (tubby-like F-box protein 5)
- LOC100796250 (tubby-like F-box protein 5)
- LOC100798958 (tubby-like F-box protein 5)
- LOC100799279 (tubby-like F-box protein 8)
- LOC100799499 (tubby-like F-box protein 8)
- LOC100801919 (tubby-like F-box protein 7)
- LOC100803500 (tubby-like protein 8)
- LOC100803729 (tubby-like F-box protein)
- LOC100805161 (tubby-like F-box protein 3-like)
- LOC100805380 (tubby-like F-box protein 2)
- LOC100808096 (tubby-like F-box protein 7)
- LOC100809257 (tubby-like F-box protein 3-like)
- LOC100810531 (tubby-like F-box protein 8-like)
- LOC100814578 (tubby-like F-box protein 8)
- LOC100815464 (tubby-like F-box protein 6)
- LOC100817532 (tubby-like F-box protein 8)
